Arginine and proline metabolism in Streptomyces scopuliridis RB72 NRRL B 24574
Subsystem of EMBL GEMs Streptomyces scopuliridis RB72 NRRL B 24574, a genome-scale metabolic model of Streptomyces scopuliridis RB72 NRRL B 24574. It holds 37 reactions and 45 genes.
The model file names no subsystems; reactions are grouped by the subsystem or pathway that their identifiers have in BiGG, VMH, KEGG or MetaCyc, so a group may be only a fragment of its pathway.

- N2-Acetyl-L-ornithine + H2O => Acetate + Ornithine in the cytosol. Acetylornithine deacetylase (EC 3.5.1.16), encoded by WP_030349632.1 or WP_030350509.1.
- Carbamoyl phosphate + Ornithine <=> L-Citrulline + H+ + Phosphate in the cytosol. Ornithine carbamoyltransferase (EC 2.1.3.3), encoded by WP_030350248.1.
- L-Aspartate + ATP + L-Citrulline => AMP + N(omega)-(L-Arginino)succinate + H+ + Diphosphate in the cytosol. Argininosuccinate synthase (EC 6.3.4.5), encoded by OG949_RS30740 [WP_030355294_1].
- N(omega)-(L-Arginino)succinate <=> L-Arginine + Fumarate in the cytosol. Argininosuccinate lyase (EC 4.3.2.1), encoded by WP_030355293.1.
- L-Arginine + Pyruvate <=> L-Alanine + 2-Oxoarginine in the cytosol. L Arginine pyruvate transaminase (EC 2.6.1.84), no gene assigned.
- H+ + 2-Oxoarginine => CO2 + 4-Guanidinobutanal in the cytosol. Oxoarginine decarboxylase (EC 4.1.1.75), encoded by WP_030355230.1.
- H2O + Nicotinamide adenine dinucleotide + 4-Guanidinobutanal => 2 H+ + Nicotinamide adenine dinucleotide - reduced + 4 Guanidinobutanoate in the cytosol. 4 Guanidinobutanoate (EC 1.2.1.54), no gene assigned.
- H2O + 4 Guanidinobutanoate => 4-Aminobutanoate + Urea in the cytosol. 4-Guanidinobutanoate amidinohydrolase (EC 3.5.3.7), encoded by WP_030354979.1.
- 4-Aminobutanoate + 2-Oxoglutarate => L-Glutamate + Succinic semialdehyde in the cytosol. 4-aminobutyrate transaminase (EC 2.6.1.19), encoded by gabT [WP_030351697_1] or WP_030353216.1 or WP_030355604.1 or WP_037727798.1.
- Acetyl-CoA + L-Glutamate => N-Acetyl-L-glutamate + Coenzyme A + H+ in the cytosol. N-acetylglutamate synthase (EC 2.3.1.1), encoded by WP_030355304.1 or OG949_RS16440 [WP_078490958_1].
- N-Acetyl-L-glutamate + ATP => N-Acetyl-L-glutamyl 5-phosphate + ADP in the cytosol. Acetylglutamate kinase (EC 2.7.2.8), encoded by argB [WP_030355303_1].
- N-Acetyl-L-glutamate 5-semialdehyde + Nicotinamide adenine dinucleotide phosphate + Phosphate <=> N-Acetyl-L-glutamyl 5-phosphate + H+ + Nicotinamide adenine dinucleotide phosphate - reduced in the cytosol. N-acetyl-g-glutamyl-phosphate reductase (EC 1.2.1.38), encoded by WP_030355305.1.
- N2-Acetyl-L-ornithine + 2-Oxoglutarate <=> N-Acetyl-L-glutamate 5-semialdehyde + L-Glutamate in the cytosol. Acetylornithine transaminase (EC 2.6.1.11), encoded by OG949_RS05500 [WP_030355215_1] or WP_030355302.1 or WP_037727798.1 or WP_051745358.1.
- N-Acetyl-L-glutamate 5-semialdehyde + H2O => Acetate + L-Glutamate 5-semialdehyde in the cytosol. N-acetylornithine deacetylase, encoded by WP_030349632.1 or WP_030350509.1.
- L-Glutamate 5-semialdehyde => 1-Pyrroline-5-carboxylate + H+ + H2O in the cytosol. L-glutamate 5-semialdehyde dehydratase (spontaneous), spontaneous (no gene).
- 1-Pyrroline-5-carboxylate + 2 H2O + Nicotinamide adenine dinucleotide => L-Glutamate + H+ + Nicotinamide adenine dinucleotide - reduced in the cytosol. 1-pyrroline-5-carboxylate dehydrogenase (EC 1.5.1.12), encoded by WP_030349973.1 or WP_030350923.1 or pruA [WP_030351812_1].
- ATP + L-Glutamate => ADP + L-Glutamate 5-phosphate in the cytosol. Glutamate 5-kinase (EC 2.7.2.11), encoded by proB [WP_030352354_1].
- L-Glutamate 5-phosphate + H+ + Nicotinamide adenine dinucleotide phosphate - reduced => L-Glutamate 5-semialdehyde + Nicotinamide adenine dinucleotide phosphate + Phosphate in the cytosol. Glutamate-5-semialdehyde dehydrogenase (EC 1.2.1.41), encoded by OG949_RS25565 [WP_030352352_1].
- L-Glutamate 5-phosphate + H+ + Nicotinamide adenine dinucleotide - reduced => L-Glutamate 5-semialdehyde + Nicotinamide adenine dinucleotide + Phosphate in the cytosol. Glutamate 5 semialdehyde dehydrogenase (EC 1.2.1.41), encoded by OG949_RS25565 [WP_030352352_1].
- L-Glutamate + 2-keto-4-methylthiobutyrate => 2-Oxoglutarate + L-Methionine in the cytosol. 2-keto-4-methylthiobutyrate transamination (EC 2.6.1.5, 2.6.1.57), encoded by WP_030355724.1.
- 2-Oxoglutarate + Ornithine => L-Glutamate + L-Glutamate 5-semialdehyde in the cytosol. Ornithine transaminase (EC 2.6.1.13), encoded by rocD [WP_030351554_1] or WP_037727798.1 or WP_078490322.1.
- 2-Oxoglutarate + Putrescine => 4-Aminobutanal + L-Glutamate in the cytosol. Putrescine Transaminase (EC 2.6.1.82), encoded by WP_078490322.1.
- 4-Aminobutanal + H2O + Nicotinamide adenine dinucleotide => 4-Aminobutanoate + 2 H+ + Nicotinamide adenine dinucleotide - reduced in the cytosol. Aminobutyraldehyde dehydrogenase (EC 1.2.1.3), encoded by WP_030351638.1 or WP_030351714.1 or WP_030354487.1.
- 1-Pyrroline-5-carboxylate + 2 H+ + Nicotinamide adenine dinucleotide phosphate - reduced => Nicotinamide adenine dinucleotide phosphate + L-Proline in the cytosol. Pyrroline-5-carboxylate reductase (EC 1.5.1.2), encoded by proC [WP_030354414_1].
- Flavin adenine dinucleotide oxidized + L-Proline => 1-Pyrroline-5-carboxylate + Flavin adenine dinucleotide reduced + H+ in the cytosol. Proline dehydrogenase (EC 1.5.99.8), encoded by WP_030349973.1 or OG949_RS10345 [WP_030351813_1].
- 1-Pyrroline-5-carboxylate + 2 H+ + Nicotinamide adenine dinucleotide - reduced => Nicotinamide adenine dinucleotide + L-Proline in the cytosol. Pyrroline-5-carboxylate reductase(nadh) (EC 1.5.99.8), encoded by proC [WP_030354414_1].
- H2O + Nicotinamide adenine dinucleotide + Succinic semialdehyde => 2 H+ + Nicotinamide adenine dinucleotide - reduced + Succinate in the cytosol. Succinate-semialdehyde dehydrogenase (NAD) (EC 1.2.1.24), encoded by WP_030350614.1 or WP_030354799.1 or (WP_030349410.1 and WP_030351498.1).
- H2O + Nicotinamide adenine dinucleotide phosphate + Succinic semialdehyde => 2 H+ + Nicotinamide adenine dinucleotide phosphate - reduced + Succinate in the cytosol. Succinate-semialdehyde dehydrogenase (NADP) (EC 1.2.1.79), encoded by WP_030349410.1 or WP_030351498.1 or WP_030351694.1 or WP_030354685.1 or WP_030354799.1 or WP_078490320.1 or (WP_030349410.1 and WP_030351498.1).
- Ornithine => Ammonium + L-Proline in the cytosol. Ornithine cyclodeaminase (EC 4.3.1.12), encoded by WP_030349235.1.
- S-Adenosyl-L-methionine + H+ => S-Adenosylmethioninamine + CO2 in the cytosol. Adenosylmethionine decarboxylase (EC 4.1.1.50), no gene assigned.
- S-Adenosylmethioninamine + Putrescine => 5-Methylthioadenosine + H+ + Spermidine in the cytosol. Spermidine synthase (EC 2.5.1.16), encoded by WP_030353188.1.
- 5-Methylthioadenosine + Phosphate => Adenine + 5-Methylthio-5-deoxy-D-ribose 1-phosphate in the cytosol. 5  methylthioadenosine phosphorylase (EC 2.4.2.28), encoded by OG949_RS22350 [WP_030351200_1].
- 5-Methylthio-5-deoxy-D-ribose 1-phosphate <=> 5-Methylthio-5-deoxy-D-ribulose 1-phosphate in the cytosol. 5-methylthioribose-1-phosphate isomerase (EC 5.3.1.23), encoded by WP_030355168.1.
- 5-Methylthio-5-deoxy-D-ribulose 1-phosphate => H2O + 2,3-diketo-5-methylthio-1-phosphopentane in the cytosol. 5-Methylthio-5-deoxy-D-ribulose 1-phosphate dehydratase (EC 4.2.1.109), no gene assigned.
- H2O + O2 + 2,3-diketo-5-methylthio-1-phosphopentane => Formate + 2 H+ + Phosphate + 2-keto-4-methylthiobutyrate in the cytosol. 2,3-diketo-5-methylthio-1-phosphopentane degradation reaction, no gene assigned.
- H2O + L-Prolinylglycine => Glycine + L-Proline in the cytosol. Aminopeptidase (pro-gly), encoded by WP_030352772.1.
- 2 ATP + L-Glutamine + H2O + Bicarbonate => 2 ADP + Carbamoyl phosphate + L-Glutamate + 2 H+ + Phosphate in the cytosol. Carbamoyl-phosphate synthase (glutamine-hydrolysing) (EC 6.3.5.5), encoded by WP_030355507.1 or carB [WP_030355508_1].